Organism: Thomasclavelia cocleata. Proteins placed by automatic annotation (unreviewed entries).

Sub-pathway: S-adenosylmethioninamine from S-adenosyl-L-methionine
Step 1 of 1: adenosylmethionine decarboxylase (EC 4.1.1.50). Genes: speD (SAMN04489758_1177, A0A1I0F8G4)
  S-adenosyl-L-methionine + H(+) = S-adenosyl 3-(methylsulfanyl)propylamine + CO2 [RHEA:15981]

Pathway: S-adenosylmethioninamine biosynthesis (amine and polyamine biosynthesis) in Thomasclavelia cocleata.
